# Glutathione metabolism - Sinorhizobium fredii HH103
KEGG pathway sfh00480
Organism: Sinorhizobium fredii HH103 (Prokaryotes > Bacteria > Alphaproteobacteria > Sinorhizobium)
Genes are placed on KEGG's reference pathway by orthology. The organism may not use every step.
Class: Metabolism > Metabolism of other amino acids

Glutathione biosynthesis, glutamate => glutathione (module M00118, complete in this genome):
Step 1: L-Glutamate => gamma-L-Glutamyl-L-cysteine. ATP + L-Glutamate + L-Cysteine <=> ADP + Orthophosphate + gamma-L-Glutamyl-L-cysteine (R00894, EC 6.3.2.2). Catalysed by glutamate---cysteine ligase: gsh1 (SFHH103_00453).
Step 2: gamma-L-Glutamyl-L-cysteine => Glutathione. ATP + gamma-L-Glutamyl-L-cysteine + Glycine <=> ADP + Orthophosphate + Glutathione (R00497, EC 6.3.2.3). Catalysed by glutathione synthase: gshB2 (SFHH103_03914), gshB (SFHH103_05563).

Further reactions:
  5-Oxoproline => L-Glutamate. ATP + 5-Oxoproline + 2 H2O <=> ADP + Orthophosphate + L-Glutamate (R00251, EC 3.5.2.9). Catalysed by 5-oxoprolinase (ATP-hydrolysing): SFHH103_06797; 5-oxoprolinase (ATP-hydrolysing) subunit A: SFHH103_02524, SFHH103_06780; 5-oxoprolinase (ATP-hydrolysing) subunit C: SFHH103_02522, SFHH103_06779.
  NADPH + Glutathione disulfide => NADP+ + Glutathione. 2 Glutathione + NADP+ <=> Glutathione disulfide + NADPH + H+ (R00115, EC 1.8.1.7). Catalysed by glutathione reductase (NADPH): gor (SFHH103_01581).
  Glutathione => Cys-Gly + L-Glutamate. Glutathione + H2O <=> Cys-Gly + L-Glutamate (R00494, EC 3.4.19.13). Catalysed by gamma-glutamyltranspeptidase / glutathione hydrolase: SFHH103_02530, ggt (SFHH103_05103), SFHH103_06807.
  Cys-Gly => Glycine + L-Cysteine. Cys-Gly + H2O <=> L-Cysteine + Glycine (R00899, EC 3.4.11.1, 3.4.11.2). Catalysed by leucyl aminopeptidase: pepA (SFHH103_00833), SFHH103_03648; aminopeptidase N: pepN (SFHH103_00723).
  Glutathione + L-Amino acid => (5-L-Glutamyl)-L-amino acid + Cys-Gly. Glutathione + L-Amino acid <=> Cys-Gly + (5-L-Glutamyl)-L-amino acid (R01262, EC 2.3.2.2). Catalysed by gamma-glutamyltranspeptidase / glutathione hydrolase: SFHH103_02530, ggt, SFHH103_06807.
  RX + Glutathione => R-S-Glutathione. RX + Glutathione <=> Halide + R-S-Glutathione (R03522, EC 2.5.1.18). Catalysed by glutathione S-transferase: gst3 (SFHH103_00517), gst5 (SFHH103_00648), gst9 (SFHH103_00652), ureX (SFHH103_00852), gstA (SFHH103_01880), SFHH103_01898, SFHH103_01964, gst13 (SFHH103_03294), SFHH103_03877, gst4 (SFHH103_03898), SFHH103_05133, SFHH103_06046, gst (SFHH103_06190).
  R-S-Glutathione => R-S-Cysteinylglycine + L-Glutamate. R-S-Glutathione + H2O <=> R-S-Cysteinylglycine + L-Glutamate (R03916, EC 2.3.2.2). Catalysed by gamma-glutamyltranspeptidase / glutathione hydrolase: SFHH103_02530, ggt, SFHH103_06807.
  R-S-Cysteinylglycine => S-Substituted L-cysteine + Glycine. R-S-Cysteinylglycine + H2O <=> S-Substituted L-cysteine + Glycine (R04951, EC 3.4.11.1, 3.4.11.2). Catalysed by leucyl aminopeptidase: pepA, SFHH103_03648; aminopeptidase N: pepN.
  Glutathione <=> Cys-Gly + 5-Oxoproline (R11861, EC 4.3.2.7). Catalysed by glutathione-specific gamma-glutamylcyclotransferase: chaC (SFHH103_02630), SFHH103_03937.
  Glutathione => Glutathione disulfide. 2 Glutathione + ROOH <=> Glutathione disulfide + H2O + ROH (R12578, EC 1.11.1.27). Catalysed by glutaredoxin/glutathione-dependent peroxiredoxin: SFHH103_00592.
  NADP+ => NADPH. Isocitrate + NADP+ <=> 2-Oxoglutarate + CO2 + NADPH + H+ (R00267, EC 1.1.1.42). Catalysed by isocitrate dehydrogenase: SFHH103_01529.
  NADP+ => NADPH. 6-Phospho-D-gluconate + NADP+ <=> D-Ribulose 5-phosphate + CO2 + NADPH + H+ (R01528, EC 1.1.1.44). Catalysed by 6-phosphogluconate dehydrogenase: gnd (SFHH103_01719).
  NADP+ => NADPH. beta-D-Glucose 6-phosphate + NADP+ <=> D-Glucono-1,5-lactone 6-phosphate + NADPH + H+ (R02736, EC 1.1.1.363, 1.1.1.49). Catalysed by glucose-6-phosphate 1-dehydrogenase: zwf (SFHH103_00362).
  L-Ornithine => Putrescine. L-Ornithine <=> Putrescine + CO2 (R00670, EC 4.1.1.17). Catalysed by ornithine decarboxylase: speF (SFHH103_02937).

Compounds on the reference map, across all species:
NADPH; NADP+; Acetyl-CoA; L-Glutamate; Glycine; Glutathione; Ascorbate; L-Ornithine; L-Cysteine; Glutathione disulfide; Putrescine; L-Amino acid; Spermidine; gamma-L-Glutamyl-L-cysteine; Spermine; RX; Cys-Gly; Cadaverine; 5-Oxoproline; Trypanothione; R-S-Glutathione; Trypanothione disulfide; Bis-gamma-glutamylcystine; (5-L-Glutamyl)-L-amino acid; Dehydroascorbate; S-Substituted L-cysteine; S-Substituted N-acetyl-L-cysteine; R-S-Cysteinylglycine; Glutathionylspermidine; Glutathionylspermine; Bis(glutathionyl)spermine; Bis(glutathionyl)spermine disulfide; Aminopropylcadaverine; Glutathionylaminopropylcadaverine; Homotrypanothione; Homotrypanothione disulfide; Tryparedoxin; Tryparedoxin disulfide

Modules complete in this genome:
  Glutathione biosynthesis, glutamate => glutathione (M00118)

Related pathways:
  Arginine biosynthesis; Alanine, aspartate and glutamate metabolism; Cysteine and methionine metabolism; Taurine and hypotaurine metabolism; Cyanoamino acid metabolism
